Lysine biosynthesis - Brachyspira hyodysenteriae ATCC 27164
KEGG pathway bhd00300
Organism: Brachyspira hyodysenteriae ATCC 27164 (Prokaryotes > Bacteria > Spirochaetota > Brachyspira)
The steps and any description are KEGG's general ones. This genome's genes are matched to them by orthology.
Class: Metabolism > Amino acid metabolism

Lysine biosynthesis, acetyl-DAP pathway, aspartate => lysine (module M00525, partly present)
(1) L-Aspartate => 4-Phospho-L-aspartate. ATP + L-Aspartate <=> ADP + 4-Phospho-L-aspartate (R00480, EC 2.7.2.4). Catalysed by aspartate kinase: BHYOB78_07550.
(2) 4-Phospho-L-aspartate => L-Aspartate 4-semialdehyde. L-Aspartate 4-semialdehyde + Orthophosphate + NADP+ <=> 4-Phospho-L-aspartate + NADPH + H+ (R02291, EC 1.2.1.11). Catalysed by aspartate-semialdehyde dehydrogenase: BHYOB78_07820.
(3) L-Aspartate 4-semialdehyde => (2S,4S)-4-Hydroxy-2,3,4,5-tetrahydrodipicolinate. L-Aspartate 4-semialdehyde + Pyruvate <=> (2S,4S)-4-Hydroxy-2,3,4,5-tetrahydrodipicolinate + H2O (R10147, EC 4.3.3.7). Catalysed by 4-hydroxy-tetrahydrodipicolinate synthase: BHYOB78_09130.
(4) (2S,4S)-4-Hydroxy-2,3,4,5-tetrahydrodipicolinate => 2,3,4,5-Tetrahydrodipicolinate. 2,3,4,5-Tetrahydrodipicolinate + NAD+ + H2O <=> (2S,4S)-4-Hydroxy-2,3,4,5-tetrahydrodipicolinate + NADH + H+ (R04198, EC 1.17.1.8). Catalysed by 4-hydroxy-tetrahydrodipicolinate reductase: BHYOB78_09135. Alternatively: 2,3,4,5-Tetrahydrodipicolinate + NADP+ + H2O <=> (2S,4S)-4-Hydroxy-2,3,4,5-tetrahydrodipicolinate + NADPH + H+ (R04199, EC 1.17.1.8). Catalysed by 4-hydroxy-tetrahydrodipicolinate reductase: BHYOB78_09135.
(5) 2,3,4,5-Tetrahydrodipicolinate => N-Acetyl-L-2-amino-6-oxopimelate. 2,3,4,5-Tetrahydrodipicolinate + Acetyl-CoA + H2O <=> N-Acetyl-L-2-amino-6-oxopimelate + CoA (R04364, EC 2.3.1.89). Catalysed by tetrahydrodipicolinate N-acetyltransferase: BHYOB78_09140.
(6) N-Acetyl-L-2-amino-6-oxopimelate => N6-Acetyl-LL-2,6-diaminoheptanedioate. N6-Acetyl-LL-2,6-diaminoheptanedioate + 2-Oxoglutarate <=> N-Acetyl-L-2-amino-6-oxopimelate + L-Glutamate (R04467, EC 2.6.1.-). Catalysed by aminotransferase: BHYOB78_09145.
(7) N6-Acetyl-LL-2,6-diaminoheptanedioate <=> LL-2,6-Diaminoheptanedioate. Reaction R02733. No gene is listed for this step.
(8) LL-2,6-Diaminoheptanedioate <=> meso-2,6-Diaminoheptanedioate (R02735, EC 5.1.1.7). Catalysed by diaminopimelate epimerase: BHYOB78_11410.
(9) meso-2,6-Diaminoheptanedioate => L-Lysine. meso-2,6-Diaminoheptanedioate <=> L-Lysine + CO2 (R00451, EC 4.1.1.20). Catalysed by diaminopimelate decarboxylase: BHYOB78_11330.

Further reactions
- 2-Oxoadipate <=> L-2-Aminoadipate. L-2-Aminoadipate + 2-Oxoglutarate <=> 2-Oxoadipate + L-Glutamate (R01939, EC 2.6.1.39). Catalysed by 2-aminoadipate transaminase: BHYOB78_11985.
- N-Succinyl-2-L-amino-6-oxoheptanedioate <=> N-Succinyl-LL-2,6-diaminoheptanedioate. N-Succinyl-LL-2,6-diaminoheptanedioate + 2-Oxoglutarate <=> N-Succinyl-2-L-amino-6-oxoheptanedioate + L-Glutamate (R04475, EC 2.6.1.17). Catalysed by acetylornithine/N-succinyldiaminopimelate aminotransferase: BHYOB78_00295.
- meso-2,6-Diaminoheptanedioate => UDP-N-acetylmuramoyl-L-alanyl-gamma-D-glutamyl-meso-2,6-diaminopimelate. ATP + UDP-N-acetylmuramoyl-L-alanyl-D-glutamate + meso-2,6-Diaminoheptanedioate <=> ADP + Orthophosphate + UDP-N-acetylmuramoyl-L-alanyl-gamma-D-glutamyl-meso-2,6-diaminopimelate (R02788, EC 6.3.2.13). Catalysed by UDP-N-acetylmuramoyl-L-alanyl-D-glutamate--2,6-diaminopimelate ligase: BHYOB78_13070.
- UDP-N-acetylmuramoyl-L-alanyl-gamma-D-glutamyl-meso-2,6-diaminopimelate => UDP-N-acetylmuramoyl-L-alanyl-D-glutamyl-6-carboxy-L-lysyl-D-alanyl-D-alanine. ATP + UDP-N-acetylmuramoyl-L-alanyl-gamma-D-glutamyl-meso-2,6-diaminopimelate + D-Alanyl-D-alanine <=> ADP + Orthophosphate + UDP-N-acetylmuramoyl-L-alanyl-D-glutamyl-6-carboxy-L-lysyl-D-alanyl-D-alanine (R04617, EC 6.3.2.10). Catalysed by UDP-N-acetylmuramoyl-tripeptide--D-alanyl-D-alanine ligase: BHYOB78_12555.
- L-Homoserine <=> L-Aspartate 4-semialdehyde. L-Homoserine + NAD+ <=> L-Aspartate 4-semialdehyde + NADH + H+ (R01773, EC 1.1.1.3). Catalysed by homoserine dehydrogenase: BHYOB78_01205.
- L-Homoserine <=> L-Aspartate 4-semialdehyde. L-Homoserine + NADP+ <=> L-Aspartate 4-semialdehyde + NADPH + H+ (R01775, EC 1.1.1.3). Catalysed by homoserine dehydrogenase: BHYOB78_01205.
